Organism: Carica papaya
Source: PlantRegMap
Method: promoter scan with the factor's binding motif, no further support

Genes with the motif in their promoter (703):
evm.TU.supercontig_136.22, evm.TU.supercontig_114.61, evm.TU.supercontig_14.139, evm.TU.supercontig_49.44, evm.TU.supercontig_25.74, evm.TU.supercontig_26.87, evm.TU.supercontig_97.27, evm.TU.supercontig_62.88, evm.TU.supercontig_50.56, evm.TU.supercontig_35.77, evm.TU.supercontig_36.169, evm.TU.supercontig_617.3, evm.TU.contig_38240, evm.TU.supercontig_88.64, evm.TU.supercontig_26.10, evm.TU.supercontig_5.22, evm.TU.supercontig_10.21, evm.TU.supercontig_509.2, gevm.TU.contig_24967.4, evm.TU.supercontig_22.31, evm.TU.supercontig_9.102, evm.TU.supercontig_21.189, evm.TU.supercontig_8.251, evm.TU.supercontig_6.78, evm.TU.supercontig_69.9,
evm.TU.supercontig_2033.2, evm.TU.supercontig_150.59, evm.TU.supercontig_1.203, gevm.TU.contig_30789.1, evm.TU.contig_29747, evm.TU.supercontig_33.22, evm.TU.supercontig_211.5, evm.TU.supercontig_34.44, evm.TU.supercontig_2.5, evm.TU.supercontig_30.123, evm.TU.supercontig_106.116, evm.TU.contig_35451, evm.TU.supercontig_30.51, evm.TU.supercontig_84.93, evm.TU.supercontig_326.1, evm.TU.supercontig_876.1, evm.TU.supercontig_2506.1, evm.TU.supercontig_9.149, evm.TU.supercontig_39.30, evm.TU.supercontig_260.5, evm.TU.supercontig_115.27, evm.TU.supercontig_82.27, evm.TU.supercontig_55.183, evm.TU.supercontig_878.1, evm.TU.contig_36567,
evm.TU.supercontig_9.299, evm.TU.supercontig_52.57, evm.TU.contig_41315, evm.TU.supercontig_97.35, evm.TU.supercontig_106.110, evm.TU.supercontig_2829.1, evm.TU.supercontig_183.19, evm.TU.contig_37290, evm.TU.supercontig_18.247, evm.TU.supercontig_26.77, evm.TU.supercontig_1.250, evm.TU.supercontig_65.75, evm.TU.supercontig_92.74, evm.TU.supercontig_3.121, evm.TU.contig_45148, evm.TU.supercontig_83.54, evm.TU.supercontig_148.26, evm.TU.supercontig_8.143, evm.TU.supercontig_80.9, evm.TU.supercontig_53.157, evm.TU.supercontig_66.97, evm.TU.supercontig_10.226, evm.TU.supercontig_0.59, evm.TU.supercontig_37.135, evm.TU.supercontig_66.28,
evm.TU.supercontig_1.370, evm.TU.supercontig_2.224, evm.TU.supercontig_71.17, evm.TU.supercontig_42.104, evm.TU.supercontig_75.78, evm.TU.supercontig_83.42, evm.TU.supercontig_233.13, evm.TU.supercontig_21.232, gevm.TU.contig_34985.1, evm.TU.supercontig_12.210, evm.TU.supercontig_270.5, evm.TU.contig_43067, evm.TU.supercontig_139.71, evm.TU.supercontig_98.72, evm.TU.supercontig_3.168, evm.TU.supercontig_136.5, evm.TU.supercontig_57.27, evm.TU.supercontig_124.7, evm.TU.supercontig_89.70, evm.TU.supercontig_136.12, evm.TU.supercontig_17.51, evm.TU.supercontig_9.334, evm.TU.supercontig_73.11, evm.TU.contig_37041, evm.TU.supercontig_37.19,
evm.TU.contig_40554, evm.TU.supercontig_1116.2, evm.TU.supercontig_8.31, evm.TU.supercontig_173.8, evm.TU.supercontig_672.3, evm.TU.supercontig_1369.1, evm.TU.supercontig_397.1, evm.TU.supercontig_19.142, evm.TU.supercontig_162.9, evm.TU.contig_37401, evm.TU.supercontig_2554.1, evm.TU.supercontig_1151.1, evm.TU.contig_33846, evm.TU.supercontig_470.3, evm.TU.supercontig_115.22, evm.TU.supercontig_13.208, evm.TU.supercontig_148.1, evm.TU.supercontig_164.1, evm.TU.supercontig_1.4, evm.TU.supercontig_171.22, evm.TU.supercontig_42.9, evm.TU.supercontig_7.121, evm.TU.supercontig_12.30, evm.TU.supercontig_84.90, evm.TU.supercontig_64.151,
evm.TU.supercontig_173.16, evm.TU.supercontig_1.56, evm.TU.supercontig_7.94, evm.TU.supercontig_62.29, evm.TU.supercontig_97.98, evm.TU.supercontig_29.77, gevm.TU.contig_35072.1, evm.TU.contig_31349, evm.TU.supercontig_25.16, evm.TU.supercontig_83.86, evm.TU.supercontig_5.184, evm.TU.supercontig_3725.2, evm.TU.supercontig_179.45, evm.TU.supercontig_92.18, evm.TU.supercontig_81.101, evm.TU.supercontig_17.190, evm.TU.supercontig_43.130, evm.TU.contig_46161, gevm.TU.contig_40023.2, evm.TU.supercontig_74.95, evm.TU.supercontig_9.354, evm.TU.supercontig_131.31, evm.TU.supercontig_13.181, evm.TU.supercontig_126.3, evm.TU.supercontig_54.14,
evm.TU.supercontig_157.39, evm.TU.supercontig_178.12, evm.TU.supercontig_11.179, evm.TU.supercontig_14.48, evm.TU.supercontig_14.27, evm.TU.supercontig_34.99, evm.TU.supercontig_53.23, evm.TU.supercontig_14.156, evm.TU.supercontig_129.5, evm.TU.supercontig_116.77, evm.TU.supercontig_9.335, evm.TU.supercontig_2.139, evm.TU.supercontig_477.1, evm.TU.supercontig_34.14, evm.TU.supercontig_46.147, evm.TU.supercontig_94.64, evm.TU.contig_32282, evm.TU.supercontig_488.3, evm.TU.supercontig_589.1, evm.TU.supercontig_858.2, evm.TU.supercontig_13.273, evm.TU.supercontig_94.38, evm.TU.supercontig_25.179, gevm.TU.contig_31071.3, evm.TU.supercontig_3562.1,
evm.TU.supercontig_80.26, gevm.TU.contig_34985.2, evm.TU.supercontig_25.193, evm.TU.supercontig_1729.1, evm.TU.supercontig_58.9, evm.TU.supercontig_0.81, evm.TU.supercontig_27.9, evm.TU.supercontig_14.213, evm.TU.contig_43223, evm.TU.supercontig_1.382, evm.TU.supercontig_91.57, evm.TU.supercontig_3.437, evm.TU.supercontig_103.82, evm.TU.supercontig_6.71, evm.TU.supercontig_17.206, evm.TU.supercontig_57.8, evm.TU.supercontig_44.139, evm.TU.supercontig_17.200, evm.TU.contig_47702, evm.TU.supercontig_107.44, evm.TU.supercontig_24.14, evm.TU.supercontig_78.2, evm.TU.supercontig_141.17, gevm.TU.contig_28899.1, evm.TU.supercontig_95.19,
gevm.TU.contig_30412.2, evm.TU.supercontig_3.50, evm.TU.supercontig_49.37, evm.TU.supercontig_3.70, evm.TU.supercontig_71.37, evm.TU.supercontig_55.96, evm.TU.supercontig_101.25, evm.TU.supercontig_953.3, gevm.TU.contig_30992.3, evm.TU.supercontig_20.195, evm.TU.supercontig_1183.3, evm.TU.supercontig_130.77, evm.TU.supercontig_83.13, evm.TU.supercontig_166.12, evm.TU.supercontig_28.54, evm.TU.supercontig_7.105, evm.TU.supercontig_233.8, evm.TU.supercontig_199.9, evm.TU.supercontig_8.63, evm.TU.supercontig_10.144, evm.TU.supercontig_96.16, evm.TU.contig_38303, evm.TU.supercontig_113.45, evm.TU.supercontig_33.55, evm.TU.supercontig_999.1,
evm.TU.supercontig_59.30, evm.TU.supercontig_55.93, evm.TU.supercontig_170.59, evm.TU.supercontig_83.18, evm.TU.supercontig_4.77, evm.TU.supercontig_126.22, evm.TU.supercontig_37.81, gevm.TU.contig_30106.2, evm.TU.supercontig_43.80, evm.TU.supercontig_32.144, evm.TU.supercontig_228.24, evm.TU.supercontig_1834.1, evm.TU.contig_30379, evm.TU.supercontig_1.371, evm.TU.supercontig_85.128, evm.TU.supercontig_34.85, evm.TU.contig_47520, evm.TU.supercontig_205.19, evm.TU.supercontig_3367.1, evm.TU.supercontig_151.55, evm.TU.supercontig_818.2, evm.TU.supercontig_65.124, evm.TU.supercontig_55.137, evm.TU.supercontig_67.73, evm.TU.supercontig_42.170,
evm.TU.supercontig_12.231, evm.TU.supercontig_19.89, evm.TU.supercontig_188.22, evm.TU.supercontig_27.65, evm.TU.supercontig_122.10, evm.TU.supercontig_27.194, evm.TU.supercontig_19.153, evm.TU.contig_32740, evm.TU.supercontig_88.35, evm.TU.supercontig_7.99, evm.TU.contig_28432, evm.TU.supercontig_95.71, evm.TU.supercontig_70.53, evm.TU.supercontig_76.43, evm.TU.supercontig_2449.1, evm.TU.supercontig_109.38, evm.TU.supercontig_48.168, evm.TU.supercontig_115.30, evm.TU.supercontig_8.157, evm.TU.supercontig_128.66, evm.TU.supercontig_70.105, evm.TU.supercontig_142.34, evm.TU.supercontig_97.100, gevm.TU.contig_32888.2, evm.TU.supercontig_62.28,
evm.TU.supercontig_63.31, evm.TU.supercontig_48.151, evm.TU.supercontig_5.181, evm.TU.supercontig_282.13, evm.TU.supercontig_44.10, evm.TU.supercontig_10.234, evm.TU.supercontig_31.76, evm.TU.supercontig_19.102, evm.TU.supercontig_49.93, gevm.TU.contig_34124.2, evm.TU.supercontig_8.272, evm.TU.supercontig_41.38, evm.TU.supercontig_1.192, evm.TU.supercontig_158.16, evm.TU.supercontig_54.63, evm.TU.supercontig_166.9, evm.TU.supercontig_71.13, evm.TU.supercontig_92.61, evm.TU.supercontig_14.102, evm.TU.contig_37590, evm.TU.supercontig_170.30, evm.TU.supercontig_139.18, evm.TU.supercontig_74.32, evm.TU.supercontig_80.99, evm.TU.supercontig_249.11,
gevm.TU.contig_27842.2, evm.TU.supercontig_88.42, evm.TU.supercontig_37.50, evm.TU.supercontig_81.97, evm.TU.supercontig_103.10, evm.TU.supercontig_5.83, gevm.TU.contig_34091.2, evm.TU.supercontig_1.94, evm.TU.supercontig_7.180, evm.TU.supercontig_79.44, evm.TU.supercontig_36.204, evm.TU.supercontig_292.7, evm.TU.supercontig_75.43, evm.TU.supercontig_112.18, evm.TU.supercontig_10.76, evm.TU.supercontig_11.25, evm.TU.supercontig_29.1, evm.TU.supercontig_87.32, evm.TU.supercontig_175.4, evm.TU.supercontig_48.228, evm.TU.supercontig_1258.4, evm.TU.supercontig_35.37, evm.TU.contig_37181, evm.TU.supercontig_36.129, evm.TU.supercontig_1175.2,
evm.TU.supercontig_46.108, evm.TU.supercontig_13.173, evm.TU.supercontig_19.204, evm.TU.supercontig_118.32, evm.TU.supercontig_113.68, evm.TU.supercontig_24.25, evm.TU.supercontig_151.56, evm.TU.contig_31438, evm.TU.supercontig_760.2, evm.TU.contig_31672, evm.TU.supercontig_2.109, evm.TU.supercontig_8.222, evm.TU.supercontig_92.108, evm.TU.supercontig_35.60, evm.TU.supercontig_3815.1, evm.TU.supercontig_19.103, evm.TU.supercontig_16.69, evm.TU.supercontig_8.196, evm.TU.contig_47613, evm.TU.supercontig_26.53, evm.TU.supercontig_13.13, gevm.TU.contig_35233.3, evm.TU.supercontig_334.5, evm.TU.supercontig_282.9, evm.TU.supercontig_18.195,
evm.TU.supercontig_443.1, evm.TU.supercontig_40.24, evm.TU.supercontig_12.82, evm.TU.supercontig_34.6, evm.TU.supercontig_178.11, evm.TU.supercontig_1.423, evm.TU.supercontig_264.10, evm.TU.supercontig_11.35, evm.TU.supercontig_284.11, evm.TU.supercontig_60.64, evm.TU.supercontig_37.184, evm.TU.supercontig_58.24, evm.TU.supercontig_115.61, evm.TU.supercontig_48.156, evm.TU.supercontig_21.143, evm.TU.supercontig_714.4, evm.TU.supercontig_665.2, evm.TU.contig_36290, evm.TU.supercontig_59.98, evm.TU.supercontig_166.2, evm.TU.supercontig_0.166, evm.TU.supercontig_14.36, evm.TU.supercontig_6.279, evm.TU.contig_42931, evm.TU.supercontig_59.39,
evm.TU.supercontig_52.84, evm.TU.supercontig_12.288, evm.TU.supercontig_0.88, evm.TU.contig_36848, evm.TU.supercontig_37.25, evm.TU.supercontig_6.295, evm.TU.supercontig_1156.2, evm.TU.contig_35339, evm.TU.supercontig_93.36, evm.TU.supercontig_51.16, evm.TU.supercontig_70.30, evm.TU.supercontig_64.66, evm.TU.supercontig_17.42, evm.TU.supercontig_21.245, evm.TU.supercontig_43.112, evm.TU.supercontig_197.19, evm.TU.supercontig_58.51, evm.TU.supercontig_170.13, evm.TU.supercontig_20.142, evm.TU.supercontig_10.134, evm.TU.supercontig_249.14, gevm.TU.contig_27842.1, evm.TU.supercontig_92.47, evm.TU.supercontig_152.60, evm.TU.supercontig_8.169,
evm.TU.supercontig_173.47, evm.TU.supercontig_14.28, gevm.TU.contig_29350.1, evm.TU.supercontig_65.35, evm.TU.supercontig_259.4, evm.TU.supercontig_8.104, evm.TU.supercontig_19.212, evm.TU.supercontig_56.77, evm.TU.contig_45254, evm.TU.supercontig_33.165, evm.TU.supercontig_3.505, evm.TU.contig_35924, evm.TU.supercontig_99.63, evm.TU.supercontig_17.224, evm.TU.supercontig_92.94, evm.TU.supercontig_55.184, evm.TU.supercontig_76.63, evm.TU.supercontig_1615.1, evm.TU.supercontig_4842.1, evm.TU.supercontig_25.171, evm.TU.contig_42203, evm.TU.supercontig_21.15, evm.TU.supercontig_114.49, evm.TU.supercontig_3.149, evm.TU.supercontig_59.89,
evm.TU.supercontig_33.19, evm.TU.supercontig_146.4, evm.TU.supercontig_1633.2, evm.TU.contig_35712, evm.TU.supercontig_938.3, evm.TU.supercontig_101.14, evm.TU.supercontig_46.136, evm.TU.supercontig_144.19, evm.TU.supercontig_33.201, evm.TU.supercontig_37.92, evm.TU.contig_32357, evm.TU.supercontig_29.171, evm.TU.supercontig_81.4, evm.TU.supercontig_32.53, evm.TU.supercontig_46.45, evm.TU.supercontig_1980.1, evm.TU.supercontig_488.2, evm.TU.supercontig_69.13, evm.TU.supercontig_6.139, evm.TU.supercontig_27.122, gevm.TU.contig_26718.2, evm.TU.supercontig_33.178, gevm.TU.contig_36201.1, evm.TU.supercontig_504.2, evm.TU.supercontig_2197.1,
evm.TU.supercontig_33.12, evm.TU.supercontig_35.64, evm.TU.supercontig_173.7, evm.TU.supercontig_32.61, evm.TU.contig_45361, evm.TU.supercontig_37.185, evm.TU.contig_36699, evm.TU.supercontig_25.98, evm.TU.supercontig_67.62, evm.TU.supercontig_44.11, evm.TU.supercontig_33.147, evm.TU.supercontig_2.132, evm.TU.supercontig_26.149, evm.TU.supercontig_110.48, evm.TU.supercontig_157.35, evm.TU.supercontig_454.2, evm.TU.supercontig_26.253, evm.TU.supercontig_96.35, gevm.TU.contig_32694.2, evm.TU.supercontig_149.11, evm.TU.supercontig_4994.1, evm.TU.supercontig_1761.2, evm.TU.supercontig_5.343, evm.TU.supercontig_55.10, evm.TU.supercontig_61.1,
evm.TU.supercontig_59.59, evm.TU.supercontig_81.65, evm.TU.supercontig_3.229, evm.TU.supercontig_60.60, evm.TU.supercontig_1118.2, evm.TU.supercontig_3466.1, evm.TU.supercontig_222.10, evm.TU.supercontig_130.58, evm.TU.supercontig_131.66, evm.TU.supercontig_11.137, evm.TU.supercontig_1944.2, evm.TU.supercontig_152.25, evm.TU.supercontig_120.55, evm.TU.supercontig_195.44, evm.TU.supercontig_1.90, evm.TU.supercontig_3.109, evm.TU.supercontig_34.66, evm.TU.supercontig_36.38, evm.TU.supercontig_132.63, evm.TU.supercontig_75.102, evm.TU.supercontig_84.128, evm.TU.contig_40431, evm.TU.supercontig_46.132, evm.TU.supercontig_81.26, evm.TU.supercontig_42.103,
evm.TU.supercontig_2.369, evm.TU.supercontig_1.407, evm.TU.supercontig_136.64, evm.TU.contig_33972, evm.TU.supercontig_20.27, evm.TU.supercontig_199.14, evm.TU.supercontig_9.9, evm.TU.supercontig_3815.2, evm.TU.supercontig_161.3, evm.TU.supercontig_25.68, evm.TU.supercontig_70.118, evm.TU.supercontig_67.18, evm.TU.contig_40990, evm.TU.supercontig_42.26, evm.TU.supercontig_53.88, evm.TU.supercontig_383.2, evm.TU.supercontig_81.98, evm.TU.supercontig_206.4, evm.TU.supercontig_55.19, evm.TU.supercontig_8.308, evm.TU.supercontig_16.153, evm.TU.contig_35556, evm.TU.supercontig_192.4, evm.TU.supercontig_42.162, evm.TU.supercontig_1494.2,
evm.TU.contig_38256, evm.TU.supercontig_2329.1, evm.TU.supercontig_20.160, evm.TU.supercontig_3.315, evm.TU.supercontig_25.51, evm.TU.contig_44644, evm.TU.supercontig_51.44, evm.TU.supercontig_14.72, evm.TU.contig_30111, evm.TU.supercontig_43.22, evm.TU.supercontig_44.128, evm.TU.supercontig_99.42, evm.TU.supercontig_177.12, evm.TU.supercontig_17.163, evm.TU.supercontig_141.18, evm.TU.supercontig_131.22, evm.TU.supercontig_12.78, evm.TU.contig_42382, evm.TU.supercontig_146.5, evm.TU.supercontig_20.229, evm.TU.supercontig_409.1, evm.TU.supercontig_3.404, evm.TU.supercontig_19.262, evm.TU.supercontig_18.43, evm.TU.supercontig_123.13,
evm.TU.contig_33573, evm.TU.supercontig_3.499, evm.TU.supercontig_92.52, evm.TU.supercontig_16.29, evm.TU.supercontig_26.278, evm.TU.supercontig_13.255, evm.TU.supercontig_9.12, evm.TU.supercontig_94.54, evm.TU.supercontig_17.62, evm.TU.supercontig_46.134, evm.TU.supercontig_142.56, evm.TU.supercontig_64.57, evm.TU.contig_41021, evm.TU.supercontig_57.24, evm.TU.supercontig_2.427, evm.TU.supercontig_60.21, evm.TU.supercontig_2.32, evm.TU.supercontig_10.161, evm.TU.supercontig_83.58, evm.TU.supercontig_67.12, evm.TU.supercontig_166.18, evm.TU.supercontig_1.254, evm.TU.supercontig_32.104, evm.TU.supercontig_31.91, gevm.TU.contig_30463.3,
evm.TU.supercontig_6.122, evm.TU.supercontig_26.61, evm.TU.supercontig_13.209, evm.TU.supercontig_2.133, evm.TU.supercontig_132.62, evm.TU.supercontig_245.6, evm.TU.supercontig_53.5, evm.TU.supercontig_82.38, evm.TU.supercontig_114.43, evm.TU.supercontig_150.53, evm.TU.supercontig_12.87, evm.TU.supercontig_287.7, evm.TU.supercontig_21.27, evm.TU.supercontig_1.247, evm.TU.supercontig_58.117, evm.TU.supercontig_64.90, evm.TU.supercontig_122.17, evm.TU.supercontig_21.119, evm.TU.supercontig_18.104, evm.TU.supercontig_66.25, evm.TU.supercontig_169.5, evm.TU.supercontig_37.221, evm.TU.supercontig_16.129, evm.TU.supercontig_36.128, evm.TU.supercontig_77.54,
evm.TU.supercontig_217.1, evm.TU.supercontig_282.2, evm.TU.contig_35435, evm.TU.supercontig_1666.1, evm.TU.supercontig_173.21, evm.TU.supercontig_13.198, evm.TU.contig_38684, evm.TU.supercontig_5.167, evm.TU.supercontig_108.36, evm.TU.supercontig_44.43, gevm.TU.contig_29998.2, evm.TU.supercontig_1059.5, evm.TU.supercontig_12.238, evm.TU.supercontig_5.344, evm.TU.supercontig_59.113, evm.TU.contig_40305, evm.TU.supercontig_59.114, evm.TU.supercontig_51.117, evm.TU.supercontig_3.33, evm.TU.supercontig_107.24, evm.TU.supercontig_55.113, evm.TU.supercontig_162.22, evm.TU.supercontig_13.200, evm.TU.supercontig_840.1, evm.TU.supercontig_20.101,
evm.TU.supercontig_28.75, evm.TU.supercontig_9.99, evm.TU.supercontig_17.7, evm.TU.supercontig_65.11, evm.TU.supercontig_6.153, evm.TU.supercontig_10.264, evm.TU.supercontig_8.116, evm.TU.supercontig_60.88, evm.TU.supercontig_168.4, evm.TU.supercontig_57.64, evm.TU.supercontig_96.25, evm.TU.supercontig_162.43, evm.TU.supercontig_19.112, evm.TU.supercontig_10.78, gevm.TU.contig_32383.2, evm.TU.supercontig_59.126, evm.TU.supercontig_104.23, evm.TU.supercontig_62.169, evm.TU.supercontig_3885.1, evm.TU.supercontig_9.98, evm.TU.supercontig_106.25, evm.TU.supercontig_27.201, evm.TU.supercontig_188.23, evm.TU.supercontig_48.20, evm.TU.supercontig_12.128,
evm.TU.supercontig_23.134, evm.TU.supercontig_12.147, evm.TU.supercontig_242.9, evm.TU.supercontig_81.59, evm.TU.supercontig_73.48, evm.TU.supercontig_25.203, evm.TU.supercontig_108.73, evm.TU.supercontig_5.193, evm.TU.supercontig_66.56, evm.TU.supercontig_48.37, evm.TU.supercontig_14.200, evm.TU.supercontig_90.45, evm.TU.supercontig_74.94, evm.TU.supercontig_50.145, evm.TU.supercontig_53.94, evm.TU.supercontig_388.2, evm.TU.supercontig_102.3, evm.TU.supercontig_13.9, evm.TU.supercontig_20.236, evm.TU.supercontig_53.135, evm.TU.supercontig_46.115, evm.TU.supercontig_44.48, evm.TU.supercontig_65.149, evm.TU.supercontig_361.3, evm.TU.supercontig_2935.1,
evm.TU.supercontig_33.64, evm.TU.supercontig_854.2, evm.TU.supercontig_98.15, evm.TU.supercontig_166.40, evm.TU.supercontig_92.9, evm.TU.supercontig_92.11, evm.TU.supercontig_74.37, evm.TU.supercontig_3686.1, evm.TU.supercontig_78.96, evm.TU.supercontig_653.2, evm.TU.contig_34913, evm.TU.contig_38472, evm.TU.supercontig_75.93, evm.TU.supercontig_148.3, evm.TU.supercontig_12.170, evm.TU.supercontig_131.33, evm.TU.supercontig_21.47, evm.TU.supercontig_88.36, evm.TU.supercontig_12.193, evm.TU.supercontig_9.64, evm.TU.contig_43917, evm.TU.supercontig_176.2, evm.TU.supercontig_5.71, evm.TU.supercontig_119.51, evm.TU.supercontig_57.4,
evm.TU.supercontig_327.3, evm.TU.supercontig_8.223, evm.TU.supercontig_49.120

Regulon: evm.TU.supercontig_64.16 targets
